AGORA2 Coprococcus eutactus ERR2221154: Aminosugar metabolism
Organism: Coprococcus eutactus ERR2221154
10 reactions and 15 genes.

1. Hexosaminidase, EC 3.2.1.52
   N,N-diacetylchitobiose + H2O ⇌ 2 N-acetyl-D-glucosamine  (cytosol)
   Genes: ERR2221154.contigs.RAST.CDS.1850 or ERR2221154.contigs.RAST.CDS.1928 or ERR2221154.contigs.RAST.CDS.2614 or ERR2221154.contigs.RAST.CDS.1334 or ERR2221154.contigs.RAST.CDS.41

2. N-Acetylglucosamine 2-Epimerase, EC 5.1.3.8
   N-acetyl-D-glucosamine ⇌ N-acetyl-D-mannosamine  (cytosol)
   Genes: ERR2221154.contigs.RAST.CDS.2028

3. N-Acetyl-D-Mannosamine Kinase, EC 2.7.1.60
   N-acetyl-D-mannosamine + ATP → N-acetyl-D-mannosamine 6-phosphate(2-) + ADP + H+  (cytosol)
   Genes: ERR2221154.contigs.RAST.CDS.731 or ERR2221154.contigs.RAST.CDS.2180

4. Glutamine-Fructose-6-Phosphate Transaminase, EC 2.6.1.16
   D-Fructose 6-phosphate + L-glutamine → D-Glucosamine 6-phosphate + L-glutamate  (cytosol)
   Genes: ERR2221154.contigs.RAST.CDS.1147

5. UDP-N-Acetylglucosamine Diphosphorylase, EC 2.7.7.23
   N-Acetyl-D-glucosamine 1-phosphate + H+ + UTP → Diphosphate + UDP-N-acetyl-alpha-D-glucosamine(2-)  (cytosol)
   Genes: (ERR2221154.contigs.RAST.CDS.620 and (ERR2221154.contigs.RAST.CDS.909 or ERR2221154.contigs.RAST.CDS.620)) or ERR2221154.contigs.RAST.CDS.1580

6. UDP-N-acetylglucosamine 2-epimerase, EC 5.1.3.14
   UDP-N-acetyl-alpha-D-glucosamine(2-) ⇌ UDP-N-acetyl-D-mannosamine  (cytosol)

7. beta-1,4-N-acetylmannosaminyltransferase, EC 2.4.1.187
   UDP-N-acetyl-D-mannosamine + Undecaprenyl diphospho N-acetyl-glucosamine ⇌ N-Acetyl-beta-D-mannosaminyl-1,4-N-acetyl-D- glucosaminyldiphosphoundecaprenol + H+ + UDP  (cytosol)

8. UDP-N-Acetylglucosamine 4-Epimerase, EC 5.1.3.7
   UDP-N-acetyl-alpha-D-glucosamine(2-) ⇌ UDP-N-acetyl-D-galactosamine(2-)  (cytosol)
   Genes: ERR2221154.contigs.RAST.CDS.1886

9. UDP-N-acetylglucosamine 1-carboxyvinyltransferase (EC 2.5.1.7)
   Phosphoenolpyruvate + UDP-N-acetyl-alpha-D-glucosamine(2-) ⇌ phosphate + UDP-N-acetyl-3-O-(1-carboxyvinyl)-D-glucosamine  (cytosol)
   Genes: ERR2221154.contigs.RAST.CDS.1156

10. UDPgalactopyranose mutase, EC 5.4.99.9
   UDP-D-galactose(2-) → UDP-D-galacto-1,4-furanose  (cytosol)
   Genes: ERR2221154.contigs.RAST.CDS.1895

Genes: ERR2221154.contigs.RAST.CDS.2028, ERR2221154.contigs.RAST.CDS.1850, ERR2221154.contigs.RAST.CDS.1928, ERR2221154.contigs.RAST.CDS.2614, ERR2221154.contigs.RAST.CDS.1334, ERR2221154.contigs.RAST.CDS.41, ERR2221154.contigs.RAST.CDS.731, ERR2221154.contigs.RAST.CDS.2180, ERR2221154.contigs.RAST.CDS.1147, ERR2221154.contigs.RAST.CDS.1886, ERR2221154.contigs.RAST.CDS.1156, ERR2221154.contigs.RAST.CDS.620, ERR2221154.contigs.RAST.CDS.909, ERR2221154.contigs.RAST.CDS.1580, ERR2221154.contigs.RAST.CDS.1895